# Cutin, suberine and wax biosynthesis - Lysobacter gummosus
KEGG pathway lgu00073
Organism: Lysobacter gummosus (Prokaryotes > Bacteria > other Gammaproteobacteria > Lysobacter)
Derived from the reference map by orthology, which does not show that the pathway is active here.
Class: Metabolism > Lipid metabolism

[Reactions]
* Long-chain acyl-CoA + Primary alcohol => Wax ester. Long-chain acyl-CoA + Long-chain alcohol <=> CoA + Wax ester (R13459, EC 2.3.1.75). Catalysed by wax synthase / diacylglycerol O-acyltransferase: LG3211_2626.
* Long-chain acyl-CoA => Long-chain alcohol. Long-chain acyl-CoA + 2 NADPH + 2 H+ <=> Long-chain alcohol + 2 NADP+ + CoA (R10104, EC 1.2.1.84). Catalysed by alcohol-forming fatty acyl-CoA reductase: acrA1 (LG3211_3002).
